Organism: Physcomitrium patens
Source: MapMan bin assignment (PLAZA 5.0)

Genes assigned to this bin (2):
- LOC112277170 (peroxiredoxin Q, chloroplastic)
- Pp3c2_15400

MapMan bin: Redox homeostasis > thiol-based redox regulation > peroxiredoxin activities > atypical 2-Cys peroxiredoxin (PrxQ)
Identifier: 10.4.2.2
Parent bin: Redox homeostasis > thiol-based redox regulation > peroxiredoxin activities
